Thiamine diphosphate biosynthesis in Aspergillus ibericus CBS 121593

Class: Cofactor biosynthesis. Proteins placed by automatic annotation (unreviewed entries).

Sub-pathway: thiamine diphosphate from thiamine
Step 1 of 1: thiamine diphosphokinase (EC 2.7.6.2). Genes: BO80DRAFT_469812 (A0A395GI53)
  thiamine + ATP = thiamine diphosphate + AMP + H(+) [RHEA:11576]

Sub-pathway: thiamine phosphate from 4-amino-2-methyl-5-diphosphomethylpyrimidine and 4-methyl-5-(2-phosphoethyl)-thiazole
Step 1 of 1: thiamine phosphate synthase (EC 2.5.1.3); hydroxyethylthiazole kinase (EC 2.7.1.50). Genes: BO80DRAFT_392087 (A0A395GM09)
  2-(2-carboxy-4-methylthiazol-5-yl)ethyl phosphate + 4-amino-2-methyl-5-(diphosphooxymethyl)pyrimidine + 2 H(+) = thiamine phosphate + CO2 + diphosphate [RHEA:47848]
  2-[(2R,5Z)-2-carboxy-4-methylthiazol-5(2H)-ylidene]ethyl phosphate + 4-amino-2-methyl-5-(diphosphooxymethyl)pyrimidine + 2 H(+) = thiamine phosphate + CO2 + diphosphate [RHEA:47844]
  4-methyl-5-(2-phosphooxyethyl)-thiazole + 4-amino-2-methyl-5-(diphosphooxymethyl)pyrimidine + H(+) = thiamine phosphate + diphosphate [RHEA:22328]
  5-(2-hydroxyethyl)-4-methylthiazole + ATP = 4-methyl-5-(2-phosphooxyethyl)-thiazole + ADP + H(+) [RHEA:24212]

Not placed at a step:
Member. Genes: BO80DRAFT_423506 (A0A395H585)
  N(6)-(pyridoxal phosphate)-L-lysyl-[4-amino-5-hydroxymethyl-2-methylpyrimidine phosphate synthase] + L-histidyl-[4-amino-5-hydroxymethyl-2-methylpyrimidine phosphate synthase] + 2 Fe(3+) + 4 H2O = L-lysyl-[4-amino-5-hydroxymethyl-2-methylpyrimidine phosphate synthase] + (2S)-2-amino-5-hydroxy-4-oxopentanoyl-[4-amino-5-hydroxymethyl-2-methylpyrimidine phosphate synthase] + 4-amino-2-methyl-5-(phosphooxymethyl)pyrimidine + 3-oxopropanoate + 2 Fe(2+) + 2 H(+) [RHEA:65756]
